Nonribosomal peptide structures - Congregibacter variabilis
KEGG pathway cvb01054
Organism: Congregibacter variabilis (Prokaryotes > Bacteria > other Gammaproteobacteria > Congregibacter)
The steps and any description are KEGG's general ones. This genome's genes are matched to them by orthology.
Class: Metabolism > Metabolism of terpenoids and polyketides

[Genes]
  R0135_04080: amino acid racemase [K01779; EC 5.1.1.13]
